Coenzyme A biosynthesis in Pandoraea terrigena

Class: Cofactor biosynthesis. Proteins placed by automatic annotation (unreviewed entries).

Sub-pathway: CoA from (R)-pantothenate
Step 1 of 5: pantothenate kinase (EC 2.7.1.33). Genes: coaX (PTE31013_00486, A0A5E4RZD9)
  (R)-pantothenate + ATP = (R)-4'-phosphopantothenate + ADP + H(+) [RHEA:16373]
Step 3 of 5: phosphopantothenoylcysteine decarboxylase (EC 4.1.1.36); phosphopantothenate--cysteine ligase (CTP) (EC 6.3.2.5). Genes: coaBC (PTE31013_01067, A0A5E4SWR8)
  N-[(R)-4-phosphopantothenoyl]-L-cysteine + H(+) = (R)-4'-phosphopantetheine + CO2 [RHEA:16793]
  (R)-4'-phosphopantothenate + L-cysteine + CTP = N-[(R)-4-phosphopantothenoyl]-L-cysteine + CMP + diphosphate + H(+) [RHEA:19397]
Step 4 of 5: pantetheine-phosphate adenylyltransferase (EC 2.7.7.3). Genes: coaD (PTE31013_00573, A0A5E4S521)
  (R)-4'-phosphopantetheine + ATP + H(+) = 3'-dephospho-CoA + diphosphate [RHEA:19801]
Step 5 of 5: dephospho-CoA kinase (EC 2.7.1.24). Genes: coaE (PTE31013_01491, A0A5E4TNP8)
  3'-dephospho-CoA + ATP = ADP + CoA + H(+) [RHEA:18245]
